Fatty acid biosynthesis in Cyclobacterium amurskyense

Class: Lipid metabolism. Proteins placed by automatic annotation (unreviewed entries).

Member: beta-ketoacyl-[acyl-carrier-protein] synthase III (EC 2.3.1.180). Genes: fabH (CA2015_0888, A0A0H4P7B5), fabH (CA2015_0613, A0A0H4P7E5)
  malonyl-[ACP] + acetyl-CoA + H(+) = 3-oxobutanoyl-[ACP] + CO2 + CoA [RHEA:12080]
Member: 3-oxoacyl-[acyl-carrier-protein] reductase (EC 1.1.1.100). Genes: CA2015_3124 (A0A0H4PE54)
  a (3R)-hydroxyacyl-[ACP] + NADP(+) = a 3-oxoacyl-[ACP] + NADPH + H(+) [RHEA:17397]
Member: beta-ketoacyl-[acyl-carrier-protein] synthase I (EC 2.3.1.41); beta-ketoacyl-[acyl-carrier-protein] synthase II (EC 2.3.1.179). Genes: CA2015_0483 (A0A0H4PP05), CA2015_3974 (A0A0H4PY39)
  a fatty acyl-[ACP] + malonyl-[ACP] + H(+) = a 3-oxoacyl-[ACP] + holo-[ACP] + CO2 [RHEA:22836]
  (9Z)-hexadecenoyl-[ACP] + malonyl-[ACP] + H(+) = 3-oxo-(11Z)-octadecenoyl-[ACP] + holo-[ACP] + CO2 [RHEA:55040]
Other members. Genes: acpP (CA2015_0482, A0A0H4P6C5), CA2015_0890 (A0A0H4PC10)
